L-threonine degradation via oxydo-reductase pathway in Flavobacterium cheniae

Class: Amino-acid degradation. Proteins placed by automatic annotation (unreviewed entries).

Sub-pathway: glycine from L-threonine
Step 2 of 2: glycine C-acetyltransferase (EC 2.3.1.29). Genes: kbl (IP97_02455, A0A562KA39)
  glycine + acetyl-CoA = (2S)-2-amino-3-oxobutanoate + CoA [RHEA:20736]
